MapMan bin: Chromatin organisation > nucleosome remodeling > ISWI chromatin remodeling complexes > ISWI-CDM complex
Species: Oropetium thomaeum
Database: MapMan bin assignment (PLAZA 5.0)
Identifier: 12.4.2.2
Parent bin: Chromatin organisation > nucleosome remodeling > ISWI chromatin remodeling complexes
Child terms with annotated genes: Chromatin organisation > nucleosome remodeling > ISWI chromatin remodeling complexes > ISWI-CDM complex > component DDP (1); Chromatin organisation > nucleosome remodeling > ISWI chromatin remodeling complexes > ISWI-CDM complex > component MSI3 (1)

Chromatin organisation > nucleosome remodeling > ISWI chromatin remodeling complexes > ISWI-CDM complex > component DDP (1):
Ot_Chr7_g10300

Chromatin organisation > nucleosome remodeling > ISWI chromatin remodeling complexes > ISWI-CDM complex > component MSI3 (1):
Ot_Chr2_gn32104
